Organism: Arabidopsis thaliana. Proteins placed by automatic annotation (unreviewed entries).

Sub-pathway: 2-oxobutanoate from L-threonine
Step 1 of 1: threonine ammonia-lyase (EC 4.3.1.19). Genes: At3g10050 (Q8GUG5)
  L-threonine = 2-oxobutanoate + NH4(+) [RHEA:22108]

Sub-pathway: L-isoleucine from 2-oxobutanoate
Step 1 of 4: acetolactate synthase (EC 2.2.1.6). Genes: At2g31810 (C0Z381)
  2 pyruvate + H(+) = (2S)-2-acetolactate + CO2 [RHEA:25249]
Step 2 of 4: ketol-acid reductoisomerase (NADP(+)) (EC 1.1.1.86); ketol-acid reductoisomerase [NAD(P)(+)] (EC 1.1.1.383). Genes: At3g58610 (B9DH71)
  (2R)-2,3-dihydroxy-3-methylbutanoate + NADP(+) = (2S)-2-acetolactate + NADPH + H(+) [RHEA:22068]
  (2R,3R)-2,3-dihydroxy-3-methylpentanoate + NADP(+) = (S)-2-ethyl-2-hydroxy-3-oxobutanoate + NADPH + H(+) [RHEA:13493]

Not placed at a step:
Other members. Genes: At3g58610 (Q56WU3)

Pathway: L-isoleucine biosynthesis (amino-acid biosynthesis) in Arabidopsis thaliana.
